# Nitrogen metabolism - Candidatus Kuenenia stuttgartensis
KEGG pathway kst00910
Organism: Candidatus Kuenenia stuttgartensis (Prokaryotes > Bacteria > Planctomycetota > Kuenenia)
Projected from a reference pathway through KEGG orthologs, so not all of it need apply to this organism.
Only part of this genome's gene assignments is listed here.
Class: Metabolism > Energy metabolism

Anammox, nitrite + ammonia => nitrogen (module M00973, complete in this genome)
(1) Nitrite => Nitric oxide. Nitric oxide + H2O + Ferricytochrome c <=> Nitrite + Ferrocytochrome c + H+ (R00783, EC 1.7.2.1). Catalysed by nitrite reductase (NO-forming) / hydroxylamine reductase: nirS (KSMBR1_0452). Alternatively: Nitric oxide + H2O + Oxidized azurin <=> Nitrite + Reduced azurin + H+ (R00785, EC 1.7.2.1). Catalysed by nitrite reductase (NO-forming) / hydroxylamine reductase: nirS.
(2) Nitric oxide + Ammonia => Hydrazine. Nitric oxide + Ammonia + 3 Ferrocytochrome c <=> Hydrazine + H2O + 3 Ferricytochrome c (R09799, EC 1.7.2.7). Catalysed by hydrazine synthase subunit: hzsC_3 (KSMBR1_2703), hzsC_1 (KSMBR1_2711), hzsC_2 (KSMBR1_3601); hydrazine synthase subunit: hzsB_3 (KSMBR1_2704), hzsB_1 (KSMBR1_2712), hzsB_2 (KSMBR1_3602); hydrazine synthase subunit: hzsA_1 (KSMBR1_2713), hzsA_2 (KSMBR1_3603).
(3) Hydrazine => Nitrogen. Hydrazine + 4 Ferricytochrome c <=> Nitrogen + 4 Ferrocytochrome c (R07174, EC 1.7.2.8). Catalysed by hydrazine dehydrogenase: hdh (KSMBR1_1220), hdh (KSMBR1_2369).

Assimilatory nitrate reduction, nitrate => ammonia (module M00531, partly present)
(1) Nitrate => Nitrite. Nitrite + H2O + 2 Oxidized ferredoxin <=> Nitrate + 2 Reduced ferredoxin (R00791, EC 1.7.7.2). Catalysed by ferredoxin-nitrate reductase: napA (KSMBR1_2185). Alternatively: Nitrite + Acceptor + H2O <=> Nitrate + Reduced acceptor (R00798, EC 1.7.99.-). Catalysed by nitrate reductase / nitrite oxidoreductase, alpha subunit: nrxA (KSMBR1_1455); nitrate reductase / nitrite oxidoreductase, beta subunit: nrxB (KSMBR1_1458).
(2) Nitrite => Ammonia. Reaction R00790 or R00787 or R00789.

Further reactions
* Hydroxylamine => Nitrite. Hydroxylamine + H2O + 4 Ferricytochrome c <=> Nitrite + 4 Ferrocytochrome c + 5 H+ (R10164, EC 1.7.2.6). Catalysed by hydroxylamine dehydrogenase: hao_1 (KSMBR1_1764), hao_2 (KSMBR1_2163), hao_5 (KSMBR1_3397), hao_6 (KSMBR1_3422), hao_7 (KSMBR1_3442), hao_8 (KSMBR1_3792).
* Nitrate => Nitrite. Nitrate + Hydroquinone <=> Nitrite + Quinone + H2O (R09497, EC 1.7.5.1). Catalysed by nitrate reductase / nitrite oxidoreductase, alpha subunit: nrxA; nitrate reductase / nitrite oxidoreductase, beta subunit: nrxB.
* Carbamoyl phosphate => Carbamate. ATP + Carbamate <=> ADP + Carbamoyl phosphate (R01395, EC 2.7.2.2). Catalysed by carbamate kinase: cbk (KSMBR1_1287).
* Ammonia => L-Glutamine. ATP + L-Glutamate + Ammonia <=> ADP + Orthophosphate + L-Glutamine (R00253, EC 6.3.1.2). Catalysed by glutamine synthetase: glnA_1 (KSMBR1_0034), glnA_2 (KSMBR1_0678).
* L-Glutamate <=> Ammonia. L-Glutamate + NAD+ + H2O <=> 2-Oxoglutarate + Ammonia + NADH + H+ (R00243, EC 1.4.1.3). Catalysed by glutamate dehydrogenase (NAD(P)+): gdh_2 (KSMBR1_2236).
* L-Glutamate <=> Ammonia. L-Glutamate + NADP+ + H2O <=> 2-Oxoglutarate + Ammonia + NADPH + H+ (R00248, EC 1.4.1.3). Catalysed by glutamate dehydrogenase (NAD(P)+): gdh_2.
* Hydroxylamine => Ammonia. Ammonia + NAD+ + H2O <=> Hydroxylamine + NADH + H+ (R00143, EC 1.7.99.1). Catalysed by nitrite reductase (NO-forming) / hydroxylamine reductase: nirS.

Other genes on the map
* narK_1 (KSMBR1_3299): MFS transporter, NNP family, nitrate/nitrite transporter [K02575]
* narK_2 (KSMBR1_3317): MFS transporter, NNP family, nitrate/nitrite transporter [K02575]

Modules complete in this genome
* Anammox, nitrite + ammonia => nitrogen (M00973)
